Exchange and demand reactions in Zygosaccharomyces rouxii
Subsystem of ecModel_batch_improved (Yeast-Species-GEMs, ec_Zygosaccharomyces_rouxii_GEM), a genome-scale metabolic model of Zygosaccharomyces rouxii. It holds 495 reactions.

Boundary reactions, extracellular, leaves the system: (1->3)-beta-D-glucan; (R)-carnitine; (R)-lactate; (R)-mevalonate; (R)-pantothenate; (R,R)-2,3-butanediol; (S)-3-methyl-2-oxopentanoate; (S)-lactate; (S)-malate; 1-(sn-glycero-3-phospho)-1D-myo-inositol; 1-acylglycerophosphocholine; 2'-deoxyadenosine; 2'-deoxyguanosine; 2'-deoxyinosine; 2'-deoxyuridine; 2-isopropylmalate; 2-methylbutanal; 2-methylbutanol; 2-methylbutyl acetate; 2-oxoglutarate; 2-phenylethanol; 3-methylbutanal; 4-aminobenzoate; 5-aminolevulinate; 5-formyltetrahydrofolic acid; 7,8-diaminononanoate; 8-amino-7-oxononanoate; 9H-xanthine; acetaldehyde; acetate; adenine; adenosine 3',5'-bismonophosphate; adenosine; allantoate; allantoin; trehalose; alpha-D-glucosamine 6-phosphate; ammonium; biotin; carbon dioxide; choline; citrate; cytidine; cytosine; D-arabinose; D-fructose; D-galactose; D-galacturonate; D-glucitol; D-mannose; D-ribose; D-xylose; decanoate; deoxycytidine; dTTP; episterol; ergosterol; ethanol; ethanolamine; ethyl acetate; fecosterol; FMN; folate; formate; fumarate; gamma-aminobutyrate; glutathione disulfide; glutathione; glycerol; L-glycine; glycolaldehyde; glyoxylate; guanine; guanosine; H+; hexadecanal; hypoxanthine; indol-3-ylacetaldehyde; inosine; iron(2+); isoamyl acetate; isoamylol; isobutanol; isobutyl acetate; isobutyraldehyde; L-alanine; L-arabinitol; L-arabinose; L-arginine; L-asparagine; L-aspartate; L-cysteine; L-glucitol; L-glutamate; L-glutamine; L-histidine; L-homoserine; L-isoleucine; L-leucine; L-lysine; L-methionine; L-phenylalanine; L-proline; L-serine; L-sorbose; L-threonine; L-tryptophan; L-tyrosine; L-valine; lanosterol; laurate; maltose; myo-inositol; N,N'-diformyldityrosine; nicotinate; NMN; octanoate; ornithine; oxaloacetate; palmitate; palmitoleate; pectin; phenethyl acetate; phenylacetaldehyde; phosphate; potassium; putrescine; pyridoxine; pyruvate; riboflavin; S-adenosyl-L-methionine; S-methyl-L-methionine; sn-glycero-3-phosphocholine; sodium; spermidine; spermine; stearate; succinate; sucrose; sulphate; sulphite; taurine; TDP; thiamine; TMP; thymidine; tryptophol; uracil; urea; uridine.
Boundary reactions, extracellular, leaves the system: H2O; xanthosine; xylitol; zymosterol; 14-demethyllanosterol; ergosta-5,7,22,24(28)-tetraen-3beta-ol; butyrate; hexanoate; oleate; myristate; raffinose; melibiose; cysteamine; methanol; Ala-Gly; 3-oxalomalate(3-); 6-O-alpha-D-glucopyranosyl-D-fructofuranose; 5-dehydro-D-gluconate; D-tagatose; turanose; D-glucose 6-phosphate; alpha-maltotriose; D-glucose 1-phosphate; methyl alpha-D-glucopyranoside; D-Glucosamine; glycerone; Ala-Gln; Ala-Leu; Gly-Gln; Ala-His; Gly-Asn; Ala-Glu; Gly-Met; Ala-Asp; Gly-Glu; Ala-Thr; Met-Ala; L-citrulline; 2-aminobutanoate; choline phosphate; glycerol 1-phosphate; 2-phospho-D-glyceric acid; GMP; 3-phospho-serine; O-phosphonatooxy-D-serine(2-); diphosphate; triphosphate; phosphoenolpyruvate; N(omega)-phospho-L-arginine; carbamoyl phosphate; O-phosphoethanolamine; cysteamine S-phosphate; guanosine 2'-monophosphate; glycerol 2-phosphate(2-); 3'-GMP; 2-phosphoglycolate; 6-phospho-D-gluconate; D-mannose 6-phosphate; 2',3'-cyclic GMP; O(4)-phospho-L-tyrosine; O-phospho-L-threonine; 3-phosphonato-D-glycerate(3-); adenosine 2'-phosphate; 3'-AMP; 2',3'-cyclic AMP; D-mannose 1-phosphate; AMP; N(alpha)-acetyl-L-methionine; L-Methionine S-oxide; 3-sulfino-L-alanine; N-acetyl-L-cysteine; L-cysteate; 2-hydroxyethane-1-sulfonate; acetoacetate; N-acetyl-L-glutamate; UMP; CMP; thymidine 5'-monophosphate; thymidine 3'-monophosphate; cytidine 2'-phosphate; uridine 2'-phosphate; 3'-UMP; 2',3'-cyclic CMP; 2',3'-cyclic UMP; chloride; Cu2(+); Mn(2+); Zn(2+); Mg(2+); Ca(2+).
Boundary reactions, extracellular, closed by default: bicarbonate; D-glucose; oxygen; (1->3)-beta-D-glucan; (R)-carnitine; (R)-lactate; (R)-mevalonate; (R)-pantothenate; (R,R)-2,3-butanediol; (S)-3-methyl-2-oxopentanoate; (S)-lactate; (S)-malate; 1-(sn-glycero-3-phospho)-1D-myo-inositol; 1-acylglycerophosphocholine; 2'-deoxyadenosine; 2'-deoxyguanosine; 2'-deoxyinosine; 2'-deoxyuridine; 2-isopropylmalate; 2-methylbutanal; 2-methylbutanol; 2-methylbutyl acetate; 2-oxoglutarate; 2-phenylethanol; 3-methylbutanal; 4-aminobenzoate; 5-aminolevulinate; 5-formyltetrahydrofolic acid; 7,8-diaminononanoate; 8-amino-7-oxononanoate; 9H-xanthine; acetaldehyde; acetate; adenine; adenosine 3',5'-bismonophosphate; adenosine; allantoate; allantoin; trehalose; alpha-D-glucosamine 6-phosphate; bicarbonate; biotin; carbon dioxide; choline; citrate; cytidine; cytosine; D-arabinose; D-fructose; D-galactose; D-galacturonate; D-glucitol; D-mannose; D-ribose; D-xylose; decanoate; deoxycytidine; dTTP; episterol; ergosterol; ethanol; ethanolamine; ethyl acetate; fecosterol; FMN; folate; formate; fumarate; gamma-aminobutyrate; glutathione disulfide; glutathione; glycerol; L-glycine; glycolaldehyde; glyoxylate; guanine; guanosine; hexadecanal; hypoxanthine; indol-3-ylacetaldehyde; inosine; isoamyl acetate; isoamylol; isobutanol; isobutyl acetate; isobutyraldehyde; L-alanine; L-arabinitol; L-arabinose; L-arginine; L-asparagine; L-aspartate; L-cysteine; L-glucitol; L-glutamate; L-glutamine; L-histidine; L-homoserine; L-isoleucine; L-leucine; L-lysine; L-methionine; L-phenylalanine; L-proline; L-serine; L-sorbose; L-threonine; L-tryptophan; L-tyrosine; L-valine; lanosterol; laurate; maltose; myo-inositol; N,N'-diformyldityrosine; nicotinate; NMN; octanoate; ornithine; oxaloacetate; palmitate; palmitoleate; pectin; phenethyl acetate; phenylacetaldehyde; putrescine; pyridoxine; pyruvate; riboflavin; S-adenosyl-L-methionine; S-methyl-L-methionine; sn-glycero-3-phosphocholine; spermidine; spermine; stearate; succinate; sucrose; sulphite; taurine; TDP; thiamine; TMP; thymidine; tryptophol; uracil; urea; uridine; xanthosine; xylitol; zymosterol.
Boundary reactions, extracellular, closed by default: 14-demethyllanosterol; ergosta-5,7,22,24(28)-tetraen-3beta-ol; butyrate; hexanoate; oleate; myristate; raffinose; melibiose; cysteamine; methanol; Ala-Gly; 3-oxalomalate(3-); 6-O-alpha-D-glucopyranosyl-D-fructofuranose; 5-dehydro-D-gluconate; D-tagatose; turanose; D-glucose 6-phosphate; alpha-maltotriose; D-glucose 1-phosphate; methyl alpha-D-glucopyranoside; D-Glucosamine; glycerone; Ala-Gln; Ala-Leu; Gly-Gln; Ala-His; Gly-Asn; Ala-Glu; Gly-Met; Ala-Asp; Gly-Glu; Ala-Thr; Met-Ala; L-citrulline; 2-aminobutanoate; choline phosphate; glycerol 1-phosphate; 2-phospho-D-glyceric acid; GMP; 3-phospho-serine; O-phosphonatooxy-D-serine(2-); diphosphate; triphosphate; phosphoenolpyruvate; N(omega)-phospho-L-arginine; carbamoyl phosphate; O-phosphoethanolamine; cysteamine S-phosphate; guanosine 2'-monophosphate; glycerol 2-phosphate(2-); 3'-GMP; 2-phosphoglycolate; 6-phospho-D-gluconate; D-mannose 6-phosphate; 2',3'-cyclic GMP; O(4)-phospho-L-tyrosine; O-phospho-L-threonine; 3-phosphonato-D-glycerate(3-); adenosine 2'-phosphate; 3'-AMP; 2',3'-cyclic AMP; D-mannose 1-phosphate; AMP; N(alpha)-acetyl-L-methionine; L-Methionine S-oxide; 3-sulfino-L-alanine; N-acetyl-L-cysteine; L-cysteate; 2-hydroxyethane-1-sulfonate; acetoacetate; N-acetyl-L-glutamate; UMP; CMP; thymidine 5'-monophosphate; thymidine 3'-monophosphate; cytidine 2'-phosphate; uridine 2'-phosphate; 3'-UMP; 2',3'-cyclic CMP; 2',3'-cyclic UMP.
Boundary reactions, cytoplasm, leaves the system: biomass.
Boundary reactions, cytoplasm, closed by default: lipid backbone; lipid chain; biomass; lipid backbone; lipid chain; cofactor.
Boundary reactions, cytoplasm, enters the system: cofactor; prot_pool.
Boundary reactions, extracellular, enters the system: ammonium; D-glucose; H+; iron(2+); oxygen; phosphate; potassium; sodium; sulphate; H2O; chloride; Cu2(+); Mn(2+); Zn(2+); Mg(2+); Ca(2+).